Ribosome 50S subunit in Hymenobacter swuensis DY53

Genome GCF_000576555.1 (Bacteroidota); 33 of 33 orthologous groups present.

- RplA, Ribosomal protein L1 (COG0081): HSW_RS18860 (WP_044003265.1, 230 aa)
- RplB, Ribosomal protein L2 (COG0090): HSW_RS18790 (WP_044003252.1, 275 aa)
- RplC, Ribosomal protein L3 (COG0087): HSW_RS18805 (WP_044003255.1, 206 aa)
- RplD, Ribosomal protein L4 (COG0088): HSW_RS18800 (WP_044003254.1, 212 aa)
- RplE, Ribosomal protein L5 (COG0094): HSW_RS18745 (WP_044003243.1, 186 aa)
- RplF, Ribosomal protein L6P/L9E (COG0097): HSW_RS23855 (WP_044003240.1, 184 aa)
- RplI, Ribosomal protein L9 (COG0359): HSW_RS16465 (WP_044002833.1, 147 aa)
- RplJ, Ribosomal protein L10 (COG0244): HSW_RS18855 (WP_044003264.1, 184 aa)
- RplK, Ribosomal protein L11 (COG0080): HSW_RS18865 (WP_044003266.1, 147 aa)
- RplL, Ribosomal protein L7/L12 (COG0222): HSW_RS18850 (WP_044003262.1, 125 aa)
- RplM, Ribosomal protein L13 (COG0102): HSW_RS18315 (WP_044003174.1, 150 aa)
- RplN, Ribosomal protein L14 (COG0093): HSW_RS18755 (WP_044003245.1, 122 aa)
- RplO, Ribosomal protein L15 (COG0200): HSW_RS18710 (WP_044003236.1, 147 aa)
- RplP, Ribosomal protein L16/L10AE (COG0197): HSW_RS18770 (WP_044003247.1, 141 aa)
- RplQ, Ribosomal protein L17 (COG0203): HSW_RS18665 (WP_044003228.1, 195 aa)
- RplR, Ribosomal protein L18 (COG0256): HSW_RS23850 (WP_044003239.1, 116 aa)
- RplS, Ribosomal protein L19 (COG0335): HSW_RS17025 (WP_044002956.1, 124 aa)
- RplT, Ribosomal protein L20 (COG0292): HSW_RS11575 (WP_044002059.1, 114 aa)
- RplU, Ribosomal protein L21 (COG0261): HSW_RS01820 (WP_044000590.1, 101 aa)
- RplV, Ribosomal protein L22 (COG0091): HSW_RS18780 (WP_044003250.1, 159 aa)
- RplW, Ribosomal protein L23 (COG0089): HSW_RS18795 (WP_044003253.1, 95 aa)
- RplX, Ribosomal protein L24 (COG0198): HSW_RS18750 (WP_044003244.1, 87 aa)
- RplY, Ribosomal protein L25 (general stress protein Ctc) (COG1825): HSW_RS04955 (WP_044001064.1, 190 aa)
- RpmA, Ribosomal protein L27 (COG0211): HSW_RS01825 (WP_044000591.1, 101 aa)
- RpmB, Ribosomal protein L28 (COG0227): HSW_RS20675 (WP_044003635.1, 79 aa)
- RpmC, Ribosomal protein L29 (COG0255): HSW_RS18765 (WP_044003246.1, 70 aa)
- RpmD, Ribosomal protein L30/L7E (COG1841): HSW_RS18715 (WP_044003237.1, 59 aa)
- RpmE, Ribosomal protein L31 (COG0254): HSW_RS18020 (WP_044005045.1, 81 aa)
- RpmF, Ribosomal protein L32 (COG0333): HSW_RS13935 (WP_044002432.1, 74 aa)
- RpmG, Ribosomal protein L33 (COG0267): HSW_RS20665 (WP_022825071.1, 60 aa)
- RpmH, Ribosomal protein L34 (COG0230): HSW_RS03620 (WP_044000868.1, 52 aa)
- RpmI, Ribosomal protein L35 (COG0291): HSW_RS11570 (WP_044002057.1, 64 aa)
- RpmJ, Ribosomal protein L36 (COG0257): HSW_RS18690 (WP_044003233.1, 38 aa)
